Organism: Chenopodium quinoa
Source: MapMan bin assignment (PLAZA 5.0)

Genes assigned to this bin (2):
- AUR62005241
- LOC110736812 (THO complex subunit 7A-like)

MapMan bin: RNA processing > messenger ribonucleoparticle (mRNP) export > TREX/THO mRNP trafficking complex > THO subcomplex > component THOC7
Identifier: 16.10.1.1.6
Parent bin: RNA processing > messenger ribonucleoparticle (mRNP) export > TREX/THO mRNP trafficking complex > THO subcomplex
